Subunit: ISYNA1
Organism: Homo sapiens

Predicted complexes listed under this subunit:
THBS2, ISYNA1 [hu.MAP3]
PGD, GALE, ISYNA1 [hu.MAP]
ARHGEF16, DPP8, ISYNA1 [hu.MAP3]
ARHGEF16, DPP8, ISYNA1, IRAK3 [hu.MAP3]
UFL1, SPARC, DDRGK1, CDK5RAP3, ISYNA1 [hu.MAP2]
MAP4K2, NAA30, NAA35, NAA38, RTKN, ISYNA1 [hu.MAP3]
PAGE1, MAP4K2, NAA30, NAA35, NAA38, ISYNA1 [hu.MAP3]
PAGE1, MAP4K2, NAA30, NAA35, NAA38, RTKN, ISYNA1 [hu.MAP3]